DNA replication in Spirobacillus cienkowskii

Class: Genetic information processing. Proteins placed by automatic annotation (unreviewed entries).

Member: ribonucleoside-diphosphate reductase (EC 1.17.4.1). Genes: DCC88_08600 (A0A369KM68), DCC88_08595 (A0A369KPJ0)
  a 2'-deoxyribonucleoside 5'-diphosphate + [thioredoxin]-disulfide + H2O = a ribonucleoside 5'-diphosphate + [thioredoxin]-dithiol [RHEA:23252]
